AGORA2 Bacteroides neonati MS4: Pentose and glucuronate interconversions
Organism: Bacteroides neonati MS4
5 reactions and 4 genes.

reaction | equation | compartment | EC | gene rule | PMID
A5PISO: arabinose-5-phosphate isomerase | D-ribulose 5-phosphate(2-) ⇌ D-Arabinose 5-phosphate | cytosol | 5.3.1.13 | TY03_RS00080 | -
GUI1: glucuronate isomerase (D-glucuronate) | D-glucuronate ⇌ D-Fructuronate | cytosol | 5.3.1.12 | TY03_RS09970 | -
GUI2: glucuronate isomerase (D-galacturonate) | D-Galacturonate ⇌ D-Tagaturonate | cytosol | 5.3.1.12 | TY03_RS09970 | -
MNNH: D-mannonate hydrolyase | D-Mannonate → 2-Dehydro-3-deoxy-D-gluconate + H2O | cytosol | 4.2.1.8 | TY03_RS19305 | -
DDGLK: 2-dehydro-3-deoxygluconokinase | 2-Dehydro-3-deoxy-D-gluconate + ATP → 2-Dehydro-3-deoxy-D-gluconate 6-phosphate + ADP + H+ | cytosol | 2.7.1.178, 2.7.1.45 | TY03_RS10830 | -